Coenzyme A biosynthesis in Halobacteriovorax marinus SJ

Class: Cofactor biosynthesis. Proteins placed by automatic annotation (unreviewed entries).

Sub-pathway: CoA from (R)-pantothenate
Step 1 of 5: pantothenate kinase (EC 2.7.1.33). Genes: BMS_0607 (E1X543)
  (R)-pantothenate + ATP = (R)-4'-phosphopantothenate + ADP + H(+) [RHEA:16373]
Step 3 of 5: phosphopantothenoylcysteine decarboxylase (EC 4.1.1.36); phosphopantothenate--cysteine ligase (CTP) (EC 6.3.2.5). Genes: coaBC (BMS_0603, E1X539)
  N-[(R)-4-phosphopantothenoyl]-L-cysteine + H(+) = (R)-4'-phosphopantetheine + CO2 [RHEA:16793]
  (R)-4'-phosphopantothenate + L-cysteine + CTP = N-[(R)-4-phosphopantothenoyl]-L-cysteine + CMP + diphosphate + H(+) [RHEA:19397]
Step 4 of 5: pantetheine-phosphate adenylyltransferase (EC 2.7.7.3). Genes: coaD (BMS_2650, E1X687)
  (R)-4'-phosphopantetheine + ATP + H(+) = 3'-dephospho-CoA + diphosphate [RHEA:19801]
Step 5 of 5: dephospho-CoA kinase (EC 2.7.1.24). Genes: coaE (BMS_0570, E1X4Q0)
  3'-dephospho-CoA + ATP = ADP + CoA + H(+) [RHEA:18245]
